Organism: Davidia involucrata
Source: MapMan bin assignment (PLAZA 5.0)

Monofunctional enoyl-CoA hydratase (1):
Dinv39569

Monofunctionial hydroxyacyl-CoA dehydrogenase (1):
Dinv44350

MapMan bin: Lipid metabolism > lipid degradation > fatty acid degradation > alternative beta-oxidation
Identifier: 5.7.3.3
Parent bin: Lipid metabolism > lipid degradation > fatty acid degradation
Child terms with annotated genes: Lipid metabolism > lipid degradation > fatty acid degradation > alternative beta-oxidation > monofunctional enoyl-CoA hydratase (1); Lipid metabolism > lipid degradation > fatty acid degradation > alternative beta-oxidation > monofunctionial hydroxyacyl-CoA dehydrogenase (1)
